Organism: Humulus lupulus
Source: PlantRegMap
Method: promoter scan with the factor's binding motif, no further support

Genes with the motif in their promoter (319):
HL.SW.v1.0.G030085 HL.SW.v1.0.G008509 HL.SW.v1.0.G001643 HL.SW.v1.0.G033312 HL.SW.v1.0.G000666 HL.SW.v1.0.G017428 HL.SW.v1.0.G037920 HL.SW.v1.0.G041622 HL.SW.v1.0.G003171 HL.SW.v1.0.G014949 HL.SW.v1.0.G043449 HL.SW.v1.0.G034245 HL.SW.v1.0.G000320 HL.SW.v1.0.G001392 HL.SW.v1.0.G006390 HL.SW.v1.0.G021259 HL.SW.v1.0.G036531 HL.SW.v1.0.G025068 HL.SW.v1.0.G003073 HL.SW.v1.0.G010254 HL.SW.v1.0.G002857 HL.SW.v1.0.G023357 HL.SW.v1.0.G027140 HL.SW.v1.0.G036698 HL.SW.v1.0.G029314
HL.SW.v1.0.G008329 HL.SW.v1.0.G003379 HL.SW.v1.0.G024507 HL.SW.v1.0.G033747 HL.SW.v1.0.G034023 HL.SW.v1.0.G003884 HL.SW.v1.0.G001347 HL.SW.v1.0.G003229 HL.SW.v1.0.G022449 HL.SW.v1.0.G026588 HL.SW.v1.0.G003141 HL.SW.v1.0.G045875 HL.SW.v1.0.G041925 HL.SW.v1.0.G039580 HL.SW.v1.0.G041880 HL.SW.v1.0.G023782 HL.SW.v1.0.G023039 HL.SW.v1.0.G000433 HL.SW.v1.0.G017500 HL.SW.v1.0.G036832 HL.SW.v1.0.G025832 HL.SW.v1.0.G032784 HL.SW.v1.0.G024036 HL.SW.v1.0.G010991 HL.SW.v1.0.G001648
HL.SW.v1.0.G029019 HL.SW.v1.0.G039682 HL.SW.v1.0.G022715 HL.SW.v1.0.G024016 HL.SW.v1.0.G031779 HL.SW.v1.0.G010006 HL.SW.v1.0.G036358 HL.SW.v1.0.G000864 HL.SW.v1.0.G000510 HL.SW.v1.0.G009856 HL.SW.v1.0.G032938 HL.SW.v1.0.G014422 HL.SW.v1.0.G015149 HL.SW.v1.0.G007703 HL.SW.v1.0.G042431 HL.SW.v1.0.G022544 HL.SW.v1.0.G010730 HL.SW.v1.0.G002882 HL.SW.v1.0.G010729 HL.SW.v1.0.G005355 HL.SW.v1.0.G041988 HL.SW.v1.0.G007447 HL.SW.v1.0.G044901 HL.SW.v1.0.G033659 HL.SW.v1.0.G024516
HL.SW.v1.0.G022023 HL.SW.v1.0.G037085 HL.SW.v1.0.G039909 HL.SW.v1.0.G038915 HL.SW.v1.0.G013604 HL.SW.v1.0.G030379 HL.SW.v1.0.G038212 HL.SW.v1.0.G022719 HL.SW.v1.0.G011152 HL.SW.v1.0.G037944 HL.SW.v1.0.G039242 HL.SW.v1.0.G034285 HL.SW.v1.0.G036004 HL.SW.v1.0.G033901 HL.SW.v1.0.G035764 HL.SW.v1.0.G001237 HL.SW.v1.0.G003147 HL.SW.v1.0.G010200 HL.SW.v1.0.G010083 HL.SW.v1.0.G036863 HL.SW.v1.0.G046589 HL.SW.v1.0.G036491 HL.SW.v1.0.G022195 HL.SW.v1.0.G025179 HL.SW.v1.0.G001026
HL.SW.v1.0.G020043 HL.SW.v1.0.G043712 HL.SW.v1.0.G004842 HL.SW.v1.0.G035096 HL.SW.v1.0.G038378 HL.SW.v1.0.G038418 HL.SW.v1.0.G031122 HL.SW.v1.0.G024312 HL.SW.v1.0.G019618 HL.SW.v1.0.G017918 HL.SW.v1.0.G042773 HL.SW.v1.0.G010614 HL.SW.v1.0.G008146 HL.SW.v1.0.G028360 HL.SW.v1.0.G010201 HL.SW.v1.0.G014599 HL.SW.v1.0.G017611 HL.SW.v1.0.G007046 HL.SW.v1.0.G010740 HL.SW.v1.0.G012602 HL.SW.v1.0.G020241 HL.SW.v1.0.G034536 HL.SW.v1.0.G003741 HL.SW.v1.0.G001631 HL.SW.v1.0.G032317
HL.SW.v1.0.G030369 HL.SW.v1.0.G042838 HL.SW.v1.0.G019613 HL.SW.v1.0.G011526 HL.SW.v1.0.G000499 HL.SW.v1.0.G026881 HL.SW.v1.0.G017510 HL.SW.v1.0.G018207 HL.SW.v1.0.G017293 HL.SW.v1.0.G027643 HL.SW.v1.0.G027005 HL.SW.v1.0.G013060 HL.SW.v1.0.G019571 HL.SW.v1.0.G031412 HL.SW.v1.0.G008835 HL.SW.v1.0.G046716 HL.SW.v1.0.G021408 HL.SW.v1.0.G014626 HL.SW.v1.0.G025013 HL.SW.v1.0.G037482 HL.SW.v1.0.G006706 HL.SW.v1.0.G042130 HL.SW.v1.0.G034733 HL.SW.v1.0.G044010 HL.SW.v1.0.G029355
HL.SW.v1.0.G034159 HL.SW.v1.0.G001740 HL.SW.v1.0.G043721 HL.SW.v1.0.G003608 HL.SW.v1.0.G004757 HL.SW.v1.0.G005167 HL.SW.v1.0.G021417 HL.SW.v1.0.G033953 HL.SW.v1.0.G031592 HL.SW.v1.0.G025699 HL.SW.v1.0.G022493 HL.SW.v1.0.G039243 HL.SW.v1.0.G036524 HL.SW.v1.0.G003533 HL.SW.v1.0.G022070 HL.SW.v1.0.G021325 HL.SW.v1.0.G044384 HL.SW.v1.0.G040953 HL.SW.v1.0.G014333 HL.SW.v1.0.G027741 HL.SW.v1.0.G020983 HL.SW.v1.0.G026086 HL.SW.v1.0.G038521 HL.SW.v1.0.G029960 HL.SW.v1.0.G037165
HL.SW.v1.0.G022200 HL.SW.v1.0.G028724 HL.SW.v1.0.G035151 HL.SW.v1.0.G009790 HL.SW.v1.0.G030381 HL.SW.v1.0.G005398 HL.SW.v1.0.G028422 HL.SW.v1.0.G039023 HL.SW.v1.0.G025701 HL.SW.v1.0.G040488 HL.SW.v1.0.G039235 HL.SW.v1.0.G045792 HL.SW.v1.0.G036564 HL.SW.v1.0.G044724 HL.SW.v1.0.G040673 HL.SW.v1.0.G023604 HL.SW.v1.0.G038526 HL.SW.v1.0.G000332 HL.SW.v1.0.G044383 HL.SW.v1.0.G045985 HL.SW.v1.0.G006415 HL.SW.v1.0.G035555 HL.SW.v1.0.G042659 HL.SW.v1.0.G004890 HL.SW.v1.0.G025834
HL.SW.v1.0.G028384 HL.SW.v1.0.G005445 HL.SW.v1.0.G035499 HL.SW.v1.0.G001495 HL.SW.v1.0.G016522 HL.SW.v1.0.G014806 HL.SW.v1.0.G020957 HL.SW.v1.0.G006008 HL.SW.v1.0.G022503 HL.SW.v1.0.G039962 HL.SW.v1.0.G010996 HL.SW.v1.0.G009140 HL.SW.v1.0.G005153 HL.SW.v1.0.G041881 HL.SW.v1.0.G004790 HL.SW.v1.0.G032163 HL.SW.v1.0.G011857 HL.SW.v1.0.G044608 HL.SW.v1.0.G029622 HL.SW.v1.0.G036740 HL.SW.v1.0.G006342 HL.SW.v1.0.G046520 HL.SW.v1.0.G025767 HL.SW.v1.0.G003981 HL.SW.v1.0.G013866
HL.SW.v1.0.G026434 HL.SW.v1.0.G019035 HL.SW.v1.0.G044686 HL.SW.v1.0.G003941 HL.SW.v1.0.G046384 HL.SW.v1.0.G039438 HL.SW.v1.0.G015304 HL.SW.v1.0.G015503 HL.SW.v1.0.G001042 HL.SW.v1.0.G015523 HL.SW.v1.0.G020157 HL.SW.v1.0.G008044 HL.SW.v1.0.G021757 HL.SW.v1.0.G022529 HL.SW.v1.0.G030857 HL.SW.v1.0.G001205 HL.SW.v1.0.G018757 HL.SW.v1.0.G022473 HL.SW.v1.0.G045914 HL.SW.v1.0.G046219 HL.SW.v1.0.G040064 HL.SW.v1.0.G028496 HL.SW.v1.0.G000887 HL.SW.v1.0.G045112 HL.SW.v1.0.G031523
HL.SW.v1.0.G018329 HL.SW.v1.0.G031035 HL.SW.v1.0.G018490 HL.SW.v1.0.G044460 HL.SW.v1.0.G027369 HL.SW.v1.0.G013157 HL.SW.v1.0.G043448 HL.SW.v1.0.G013121 HL.SW.v1.0.G016266 HL.SW.v1.0.G030382 HL.SW.v1.0.G018908 HL.SW.v1.0.G036461 HL.SW.v1.0.G035456 HL.SW.v1.0.G005324 HL.SW.v1.0.G011094 HL.SW.v1.0.G037786 HL.SW.v1.0.G016493 HL.SW.v1.0.G033635 HL.SW.v1.0.G031496 HL.SW.v1.0.G025711 HL.SW.v1.0.G029620 HL.SW.v1.0.G008834 HL.SW.v1.0.G005809 HL.SW.v1.0.G024178 HL.SW.v1.0.G039215
HL.SW.v1.0.G035002 HL.SW.v1.0.G036730 HL.SW.v1.0.G044753 HL.SW.v1.0.G023182 HL.SW.v1.0.G025879 HL.SW.v1.0.G041237 HL.SW.v1.0.G017632 HL.SW.v1.0.G045765 HL.SW.v1.0.G019322 HL.SW.v1.0.G012979 HL.SW.v1.0.G034631 HL.SW.v1.0.G010074 HL.SW.v1.0.G009776 HL.SW.v1.0.G028545 HL.SW.v1.0.G012089 HL.SW.v1.0.G039841 HL.SW.v1.0.G039212 HL.SW.v1.0.G033279 HL.SW.v1.0.G022285 HL.SW.v1.0.G026321 HL.SW.v1.0.G010458 HL.SW.v1.0.G030973 HL.SW.v1.0.G046123 HL.SW.v1.0.G019140 HL.SW.v1.0.G002437
HL.SW.v1.0.G036139 HL.SW.v1.0.G045806 HL.SW.v1.0.G035260 HL.SW.v1.0.G010094 HL.SW.v1.0.G019623 HL.SW.v1.0.G013137 HL.SW.v1.0.G010739 HL.SW.v1.0.G035750 HL.SW.v1.0.G034675 HL.SW.v1.0.G022721 HL.SW.v1.0.G009612 HL.SW.v1.0.G008019 HL.SW.v1.0.G001289 HL.SW.v1.0.G044009 HL.SW.v1.0.G018789 HL.SW.v1.0.G040681 HL.SW.v1.0.G036742 HL.SW.v1.0.G030097 HL.SW.v1.0.G021428

Regulon: HL.SW.v1.0.G006453 targets
